Pathway: Alanine, aspartate and glutamate metabolism - Ectothiorhodospira haloalkaliphila
KEGG pathway hhc00250
Organism: Ectothiorhodospira haloalkaliphila (Prokaryotes > Bacteria > other Gammaproteobacteria > Ectothiorhodospira)
Genes are placed on KEGG's reference pathway by orthology. The organism may not use every step.
Only part of this genome's gene assignments is listed here.
Class: Metabolism > Amino acid metabolism

Reactions
* L-Glutamate <=> Ammonia + 2-Oxoglutarate. L-Glutamate + NAD+ + H2O <=> 2-Oxoglutarate + Ammonia + NADH + H+ (R00243, EC 1.4.1.3). Catalysed by glutamate dehydrogenase (NAD(P)+): M911_07265.
* L-Glutamate <=> Ammonia + 2-Oxoglutarate. L-Glutamate + NADP+ + H2O <=> 2-Oxoglutarate + Ammonia + NADPH + H+ (R00248, EC 1.4.1.13, 1.4.1.3, 1.4.1.4). Catalysed by glutamate dehydrogenase (NAD(P)+): M911_07265; glutamate dehydrogenase (NADP+): M911_11060; glutamate synthase (NADPH) small chain: gltD (M911_15965).
* L-Glutamine + 2-Oxoglutarate => L-Glutamate. 2 L-Glutamate + NADP+ <=> L-Glutamine + 2-Oxoglutarate + NADPH + H+ (R00114, EC 1.4.1.13). Catalysed by glutamate synthase (NADPH) small chain: gltD.
* L-Glutamate => L-Glutamine. ATP + L-Glutamate + Ammonia <=> ADP + Orthophosphate + L-Glutamine (R00253, EC 6.3.1.2). Catalysed by glutamine synthetase: glnA (M911_16515).
* L-Glutamine => Ammonia + L-Glutamate. L-Glutamine + H2O <=> L-Glutamate + Ammonia (R00256, EC 6.3.5.5). Catalysed by carbamoyl-phosphate synthase large subunit: carB (M911_04475); carbamoyl-phosphate synthase small subunit: M911_04470.
* L-Glutamine => Carbamoyl phosphate. 2 ATP + L-Glutamine + HCO3- + H2O <=> 2 ADP + Orthophosphate + L-Glutamate + Carbamoyl phosphate (R00575, EC 6.3.5.5). Catalysed by carbamoyl-phosphate synthase large subunit: carB; carbamoyl-phosphate synthase small subunit: M911_04470.
* L-Glutamine => D-Glucosamine 6-phosphate. L-Glutamine + D-Fructose 6-phosphate <=> L-Glutamate + D-Glucosamine 6-phosphate (R00768, EC 2.6.1.16). Catalysed by glutamine---fructose-6-phosphate transaminase (isomerizing): M911_16710.
* L-Glutamine => 5-Phosphoribosylamine. 5-Phosphoribosylamine + Diphosphate + L-Glutamate <=> L-Glutamine + 5-Phospho-alpha-D-ribose 1-diphosphate + H2O (R01072, EC 2.4.2.14). Catalysed by amidophosphoribosyltransferase: M911_05995.
* (S)-1-Pyrroline-5-carboxylate <=> L-Glutamate. (S)-1-Pyrroline-5-carboxylate + NAD+ + 2 H2O <=> L-Glutamate + NADH + H+ (R00707, EC 1.2.1.88). Catalysed by RHH-type transcriptional regulator, proline utilization regulon repressor / proline dehydrogenase / delta 1-pyrroline-5-carboxylate dehydrogenase: M911_09805.
* (S)-1-Pyrroline-5-carboxylate <=> L-Glutamate. (S)-1-Pyrroline-5-carboxylate + NADP+ + 2 H2O <=> L-Glutamate + NADPH + H+ (R00708, EC 1.2.1.88). Catalysed by RHH-type transcriptional regulator, proline utilization regulon repressor / proline dehydrogenase / delta 1-pyrroline-5-carboxylate dehydrogenase: M911_09805.
* L-Alanine => Pyruvate. L-Alanine + Glyoxylate <=> Pyruvate + Glycine (R00369, EC 2.6.1.44). Catalysed by alanine-glyoxylate transaminase / serine-glyoxylate transaminase / serine-pyruvate transaminase: M911_08480.
* L-Aspartate <=> Oxaloacetate. L-Aspartate + 2-Oxoglutarate <=> Oxaloacetate + L-Glutamate (R00355, EC 2.6.1.1). Catalysed by aspartate aminotransferase: M911_06880.
* L-Aspartate => Oxaloacetate. L-Aspartate + H2O + Oxygen <=> Oxaloacetate + Ammonia + Hydrogen peroxide (R00357, EC 1.4.3.16). Catalysed by L-aspartate oxidase: M911_05180.
* L-Aspartate <=> L-Asparagine. ATP + L-Aspartate + L-Glutamine + H2O <=> AMP + Diphosphate + L-Asparagine + L-Glutamate (R00578, EC 6.3.5.4). Catalysed by asparagine synthase (glutamine-hydrolysing): M911_02385, M911_05725, M911_12180.
* L-Aspartate => N6-(1,2-Dicarboxyethyl)-AMP. GTP + IMP + L-Aspartate <=> GDP + Orthophosphate + N6-(1,2-Dicarboxyethyl)-AMP (R01135, EC 6.3.4.4). Catalysed by adenylosuccinate synthase: M911_03755.
* N6-(1,2-Dicarboxyethyl)-AMP => Fumarate. N6-(1,2-Dicarboxyethyl)-AMP <=> Fumarate + AMP (R01083, EC 4.3.2.2). Catalysed by adenylosuccinate lyase: M911_09085.
* L-Aspartate => N-Carbamoyl-L-aspartate. Carbamoyl phosphate + L-Aspartate <=> Orthophosphate + N-Carbamoyl-L-aspartate (R01397, EC 2.1.3.2). Catalysed by aspartate carbamoyltransferase catalytic subunit: pyrB (M911_15040).
* L-Aspartate => N-(L-Arginino)succinate. ATP + L-Citrulline + L-Aspartate <=> AMP + Diphosphate + N-(L-Arginino)succinate (R01954, EC 6.3.4.5). Catalysed by argininosuccinate synthase: M911_12485.
* N-(L-Arginino)succinate => Fumarate. N-(L-Arginino)succinate <=> Fumarate + L-Arginine (R01086, EC 4.3.2.1). Catalysed by argininosuccinate lyase: M911_00180.
